Organism: Lophiostoma macrostomum CBS 122681. Proteins placed by automatic annotation (unreviewed entries).

Member: tRNA (guanine(46)-N(7))-methyltransferase (EC 2.1.1.33). Genes: TRM8 (K491DRAFT_763630, A0A6A6SLM6)
  guanosine(46) in tRNA + S-adenosyl-L-methionine = N(7)-methylguanosine(46) in tRNA + S-adenosyl-L-homocysteine [RHEA:42708]

Pathway: N(7)-methylguanine-tRNA biosynthesis (trna modification) in Lophiostoma macrostomum CBS 122681.
